# Protein homeostasis > ubiquitin-proteasome system > N-degron pathways > Pro/N-degron pathway > GID ubiquitination complex > component RanBPM/GID1

Organism: Durio zibethinus
Source: MapMan bin assignment (PLAZA 5.0)

Genes assigned to this bin (2):
- Duzib116G0916
- Duzib177G0129

Identifier: 19.2.1.3.1.1
Parent bin: Protein homeostasis > ubiquitin-proteasome system > N-degron pathways > Pro/N-degron pathway > GID ubiquitination complex
